Organism: Zea mays

Inferred computationally, by protein orthology, from the curated rice pathway; names of forms and residue numbers follow that pathway's proteins.

Steps, following the curated links (steps without a link are placed after those that make their inputs):

(1) Formation of LC2:VIL2 complex
Inputs: Homologues of LC2 + Homologues of VIL2
Outputs: LC2:VIL2
Compartment: nucleoplasm
Where:
  Homologues of LC2 = any of LOC100193423, LOC100502265
  Homologues of VIL2 = any of LOC103650592, LOC100280056
  LC2:VIL2 = complex of Homologues of LC2, Homologues of VIL2

(2) Expression of LF
Outputs: LOC100382992
Compartment: nucleoplasm
Inhibitors (-): LC2:VIL2

(3) Expression of Hd1 under short day photoperiod
Outputs: conz1
Compartment: nucleoplasm
Inhibitors (-): LOC100382992
Followed by: step 4

(4) Expression of Ghd8 under short day photoperiod
Outputs: LOC103653048
Compartment: nucleoplasm
Activators (+): conz1

(5) Expression of COL13
Outputs: LOC103647917
Compartment: nucleoplasm
Activators (+): Homologues of PfrB
Where:
  Homologues of PfrB = any of LOC100383702, LOC100381811

(6) Expression of COL4
Outputs: LOC100281289
Compartment: nucleoplasm

(7) Expression of Ehd1 under short day photoperiod
Outputs: LOC103643497
Compartment: nucleoplasm
Activators (+): LOC103653048 | Homologues of Ehd3 | id1
Inhibitors (-): LOC103647917 | LOC100281289 | Homologues of COL10
Where:
  Homologues of Ehd3 = any of PHD13, LOC100383733
  Homologues of COL10 = any of COL8, LOC103643889

(8) Phosphorylation of Ehd1
Inputs: LOC103643497 + ATP
Outputs: phospho-Zm00001d032784 (LOC103643497) + ADP
Compartment: nucleoplasm
Where:
  phospho-Zm00001d032784 (LOC103643497): with phosphorylated residue

(9) Homodimerization of phosphorylated Ehd1
Inputs: 2 phospho-Zm00001d032784 (LOC103643497)
Outputs: Ehd1 homodimer
Compartment: nucleoplasm
Where:
  Ehd1 homodimer = complex of 2 phospho-Zm00001d032784 (LOC103643497)

(10) Expression of RFT1 under short day photoperiod
Outputs: LOC100127524
Compartment: nucleoplasm
Activators (+): Ehd1 homodimer

(11) Homodimerization of HAF1
Inputs: 2 Homologues of HAF1
Outputs: HAF1 homodimer
Compartment: nucleoplasm
Where:
  Homologues of HAF1 = any of LOC100281500, LOC100383211
  HAF1 homodimer = complex of 2 Homologues of HAF1

(12) Binding of HAF1 to Hd1
Inputs: HAF1 homodimer + conz1
Outputs: Hd1:HAF1
Compartment: nucleoplasm
Catalyst: HAF1 homodimer, ubiquitin protein ligase activity
Where:
  Hd1:HAF1 = complex of HAF1 homodimer, conz1

(13) Ubiquitin mediated degradation of Hd1
Inputs: Hd1:HAF1
Outputs: conz1 {ubiquitinylated lysine}
Compartment: nucleoplasm

(14) Expression of Hd3a under short day photoperiod
Outputs: LOC100127524
Compartment: nucleoplasm
Activators (+): Hd1:HAL3
Inhibitors (-): Ehd1:RR1 heterodimer
Where:
  Hd1:HAL3 = complex of Homologues of HAL3, conz1
  Homologues of HAL3 = any of LOC100192815, LOC100194295
  Ehd1:RR1 heterodimer = complex of phospho-Zm00001d032784 (LOC103643497), Ghost homologue of Phosphorylated RR1 at Asp-63

(15) Expression of MADS50 (ABA-independent)
Outputs: Homologues of MADS50
Compartment: nucleoplasm
Where:
  Homologues of MADS50 = any of LOC100279630, mads1

Participating genes (24): COL8, LOC100127524, LOC100192815, LOC100193423, LOC100194295, LOC100279630, LOC100280056, LOC100281289, LOC100281500, LOC100381811, LOC100382992, LOC100383211, LOC100383702, LOC100383733, LOC100502265, LOC103643497, LOC103643889, LOC103647917, LOC103650592, LOC103653048, PHD13, conz1, id1, mads1

Name of the pathway: Short day regulated expression of florigens
Plant Reactome R-ZMA-8934108; GO: inflorescence development (GO:0010229)

Parent pathway: Inflorescence development